Fatty Acid Metabolism in Roseibacterium elongatum DSM 19469 DFL 43
Subsystem of EMBL GEMs Roseibacterium elongatum DSM 19469 DFL 43, a genome-scale metabolic model of Roseibacterium elongatum DSM 19469 DFL 43. It holds 3 reactions and 1 gene.
The model file names no subsystems; reactions are grouped by the subsystem or pathway that their identifiers have in BiGG, VMH, KEGG or MetaCyc, so a group may be only a fragment of its pathway.

1. Fatty acid oxidation (octadecanoate)
   ATP + 9 CoA + 8 FAD + 8 H2O + 8 NAD+ + Octadecanoate (n-C18:0) => 9 Acetyl-CoA + AMP + 8 FADH2 + 8 H+ + 8 NADH + Diphosphate  (cytosol)

2. Fatty acid synthase  n C140, EC 2.3.1.85
   Dodecanoate (n-C12:0) + 3 H+ + Malonyl-CoA + 2 NADPH => CO2 + CoA + H2O + 2 NADP+ + Tetradecanoate (n-C14:0)  (cytosol)
   Genes: WP_025312152.1

3. FAS200
   3 H+ + Malonyl-CoA + 2 NADPH + Octadecanoate (n-C18:0) => CO2 + CoA + H2O + 2 NADP+ + Arachidic acid  (cytosol)